# Predicted complex AURKAIP1-METTL17-MRPS27
Organism: Homo sapiens
Complex Portal accession: CPX-25018

Components:
MRPS27 (Small ribosomal subunit protein mS27, UniProt Q92552)
METTL17 (Ribosome assembly protein METTL17, mitochondrial, UniProt Q9H7H0)
AURKAIP1 (Small ribosomal subunit protein bS22, mitochondrial, UniProt Q9NWT8)

hu.MAP: huMAP3_01781.1
Evidence: machine learning method evidence used in automatic assertion (ECO:0008004)